A KEGG organism pathway
Organism: Methylibium sp. Pch-M (Prokaryotes > Bacteria > Betaproteobacteria > Methylibium)
The steps and any description are KEGG's general ones. This genome's genes are matched to them by orthology.
Only part of this genome's gene assignments is listed here.

## Reactions
- Homogentisate => 4-Maleylacetoacetate. Homogentisate + Oxygen <=> 4-Maleylacetoacetate (R02519, EC 1.13.11.5). Catalysed by homogentisate 1,2-dioxygenase: C1M51_13565.
- 4-Maleylacetoacetate <=> 4-Fumarylacetoacetate (R03181, EC 5.2.1.2). Catalysed by maleylacetoacetate isomerase: maiA (C1M51_18260).
- 4-Fumarylacetoacetate => Fumarate + Acetoacetate. Acetoacetate + Fumarate <=> 4-Fumarylacetoacetate + H2O (R01364, EC 3.7.1.2). Catalysed by fumarylacetoacetate (FAA) hydrolase: C1M51_08045.
- Acrylamide => Acrylic acid. Acrylic acid + Ammonia <=> Acrylamide + H2O (R05551, EC 3.5.1.4). Catalysed by amidase: C1M51_04340, C1M51_07935.
- 3-Vinylcatechol => 2-Hydroxy-6-oxoocta-2,4,7-trienoate. 3-Vinylcatechol + Oxygen <=> 2-Hydroxy-6-oxoocta-2,4,7-trienoate (R05404, EC 1.13.11.2). Catalysed by catechol 2,3-dioxygenase: C1M51_06310, C1M51_15420.
- 2-Hydroxy-6-oxoocta-2,4,7-trienoate => Acrylic acid + 2-Hydroxy-2,4-pentadienoate. 2-Hydroxy-6-oxoocta-2,4,7-trienoate + H2O <=> 2-Hydroxy-2,4-pentadienoate + Acrylic acid (R05362, EC 3.7.1.9). Catalysed by 2-hydroxymuconate-semialdehyde hydrolase: C1M51_15405.
- 2-Phenylacetamide => Phenylacetic acid. 2-Phenylacetamide + H2O <=> Phenylacetic acid + Ammonia (R02540, EC 3.5.1.4). Catalysed by amidase: C1M51_04340, C1M51_07935.
- Phenylacetonitrile => Phenylacetic acid. Phenylacetonitrile + 2 H2O <=> Phenylacetic acid + Ammonia (R07855, EC 3.5.5.1). Catalysed by nitrilase: C1M51_04285, C1M51_07255.

This pathway is Styrene degradation - Methylibium sp. Pch-M.
KEGG pathway metp00643
Class: Metabolism > Xenobiotics biodegradation and metabolism
